Organism: Digitaria exilis
Source: MapMan bin assignment (PLAZA 5.0)

Genes assigned to this bin (6):
Dexi1A01G0007150, Dexi6A01G0002180, Dexi6B01G0002050, Dexi1B01G0006860, Dexi9B01G0026280, Dexi9A01G0027230

MapMan bin: Protein biosynthesis > organelle machinery > plastidial ribosome > small ribosomal subunit proteome > component psRPS21 or mtRPS21
Identifier: 17.7.2.2.21
Parent bin: Protein biosynthesis > organelle machinery > plastidial ribosome > small ribosomal subunit proteome
